Organism: Medicago truncatula
Source: PlantRegMap (part 2 of 2)
Method: promoter scan with the factor's binding motif, no further support

Genes with the motif in their promoter, continued:
Medtr4g049620 Medtr4g050100 Medtr4g050250 Medtr4g050930 Medtr4g051470 Medtr4g051705 Medtr4g053410 Medtr4g053665 Medtr4g054230 Medtr4g054580 Medtr4g054900 Medtr4g055060 Medtr4g055633 Medtr4g056220 Medtr4g056410 Medtr4g056980 Medtr4g057200 Medtr4g057605 Medtr4g057785 Medtr4g057850 Medtr4g057880 Medtr4g058025 Medtr4g058715 Medtr4g058720 Medtr4g059455
Medtr4g059510 Medtr4g059740 Medtr4g060433 Medtr4g060570 Medtr4g060700 Medtr4g061340 Medtr4g061370 Medtr4g061670 Medtr4g061700 Medtr4g061800 Medtr4g061860 Medtr4g062130 Medtr4g062480 Medtr4g062550 Medtr4g063680 Medtr4g065003 Medtr4g065127 Medtr4g066180 Medtr4g066590 Medtr4g067180 Medtr4g068270 Medtr4g068370 Medtr4g068750 Medtr4g068930 Medtr4g068950
Medtr4g069410 Medtr4g069760 Medtr4g070010 Medtr4g070200 Medtr4g070490 Medtr4g070930 Medtr4g071220 Medtr4g071330 Medtr4g071890 Medtr4g072070 Medtr4g072410 Medtr4g073510 Medtr4g073970 Medtr4g074350 Medtr4g074470 Medtr4g074670 Medtr4g074870 Medtr4g074970 Medtr4g075110 Medtr4g075200 Medtr4g075380 Medtr4g075450 Medtr4g076050 Medtr4g076180 Medtr4g076640
Medtr4g077190 Medtr4g077210 Medtr4g077300 Medtr4g077470 Medtr4g077800 Medtr4g077947 Medtr4g077950 Medtr4g078140 Medtr4g078505 Medtr4g078690 Medtr4g078820 Medtr4g078895 Medtr4g079330 Medtr4g079600 Medtr4g079980 Medtr4g080610 Medtr4g080807 Medtr4g081170 Medtr4g081310 Medtr4g081600 Medtr4g082140 Medtr4g082300 Medtr4g082810 Medtr4g082817 Medtr4g083630
Medtr4g084520 Medtr4g084870 Medtr4g085890 Medtr4g086730 Medtr4g087680 Medtr4g087935 Medtr4g087955 Medtr4g088125 Medtr4g088170 Medtr4g088425 Medtr4g088480 Medtr4g088545 Medtr4g088570 Medtr4g088920 Medtr4g089065 Medtr4g090600 Medtr4g090940 Medtr4g091280 Medtr4g091570 Medtr4g092020 Medtr4g092565 Medtr4g092570 Medtr4g092770 Medtr4g093140 Medtr4g093560
Medtr4g093740 Medtr4g094438 Medtr4g094512 Medtr4g094528 Medtr4g094562 Medtr4g094595 Medtr4g094602 Medtr4g094615 Medtr4g094682 Medtr4g094690 Medtr4g094718 Medtr4g094895 Medtr4g095065 Medtr4g097240 Medtr4g097690 Medtr4g097730 Medtr4g098610 Medtr4g098990 Medtr4g099220 Medtr4g100630 Medtr4g100740 Medtr4g101170 Medtr4g101420 Medtr4g101630 Medtr4g101870
Medtr4g101940 Medtr4g101970 Medtr4g102360 Medtr4g103530 Medtr4g103565 Medtr4g103580 Medtr4g103785 Medtr4g104030 Medtr4g104230 Medtr4g104360 Medtr4g105070 Medtr4g106410 Medtr4g106460 Medtr4g107090 Medtr4g107730 Medtr4g107900 Medtr4g107920 Medtr4g107950 Medtr4g108010 Medtr4g108030 Medtr4g108310 Medtr4g108660 Medtr4g108710 Medtr4g108970 Medtr4g109110
Medtr4g109280 Medtr4g109570 Medtr4g110130 Medtr4g112080 Medtr4g112810 Medtr4g113240 Medtr4g113330 Medtr4g114720 Medtr4g115070 Medtr4g115090 Medtr4g115210 Medtr4g115610 Medtr4g115740 Medtr4g116410 Medtr4g116530 Medtr4g116620 Medtr4g116860 Medtr4g117060 Medtr4g117610 Medtr4g117620 Medtr4g117750 Medtr4g117990 Medtr4g118380 Medtr4g118630 Medtr4g119060
Medtr4g119160 Medtr4g119190 Medtr4g119195 Medtr4g119510 Medtr4g119630 Medtr4g120220 Medtr4g120350 Medtr4g120810 Medtr4g120840 Medtr4g121060 Medtr4g121540 Medtr4g121550 Medtr4g122240 Medtr4g122690 Medtr4g123440 Medtr4g123670 Medtr4g123740 Medtr4g123950 Medtr4g123955 Medtr4g125320 Medtr4g125400 Medtr4g125570 Medtr4g125960 Medtr4g126140 Medtr4g126200
Medtr4g126310 Medtr4g127000 Medtr4g127580 Medtr4g127610 Medtr4g127820 Medtr4g128040 Medtr4g128490 Medtr4g128590 Medtr4g129065 Medtr4g129190 Medtr4g129200 Medtr4g129335 Medtr4g129370 Medtr4g129940 Medtr4g130330 Medtr4g130590 Medtr4g130650 Medtr4g130690 Medtr4g131660 Medtr4g132140 Medtr4g132185 Medtr4g132310 Medtr4g132367 Medtr4g132890 Medtr4g132963
Medtr4g133540 Medtr4g133780 Medtr4g134260 Medtr4g134280 Medtr4g134730 Medtr4g134790 Medtr4g415340 Medtr4g485560 Medtr4g485640 Medtr5g004720 Medtr5g004970 Medtr5g005050 Medtr5g005320 Medtr5g005645 Medtr5g006100 Medtr5g006640 Medtr5g006750 Medtr5g006890 Medtr5g006960 Medtr5g006975 Medtr5g007090 Medtr5g007240 Medtr5g007610 Medtr5g007980 Medtr5g009490
Medtr5g009535 Medtr5g009570 Medtr5g010130 Medtr5g010470 Medtr5g010630 Medtr5g011110 Medtr5g011120 Medtr5g011170 Medtr5g011180 Medtr5g011200 Medtr5g011540 Medtr5g011820 Medtr5g012130 Medtr5g013650 Medtr5g013660 Medtr5g013810 Medtr5g014000 Medtr5g014550 Medtr5g014780 Medtr5g015710 Medtr5g016110 Medtr5g016330 Medtr5g016530 Medtr5g017140 Medtr5g017490
Medtr5g017970 Medtr5g018010 Medtr5g018260 Medtr5g018580 Medtr5g018790 Medtr5g019105 Medtr5g019420 Medtr5g019640 Medtr5g019860 Medtr5g020310 Medtr5g020680 Medtr5g020840 Medtr5g021170 Medtr5g021520 Medtr5g021560 Medtr5g021750 Medtr5g022110 Medtr5g022130 Medtr5g022220 Medtr5g022460 Medtr5g022650 Medtr5g022720 Medtr5g022790 Medtr5g022795 Medtr5g023160
Medtr5g023750 Medtr5g024090 Medtr5g024120 Medtr5g024590 Medtr5g025875 Medtr5g025940 Medtr5g026780 Medtr5g027030 Medtr5g027050 Medtr5g027085 Medtr5g027570 Medtr5g029090 Medtr5g029480 Medtr5g029690 Medtr5g030180 Medtr5g030210 Medtr5g030530 Medtr5g030640 Medtr5g031740 Medtr5g032140 Medtr5g032210 Medtr5g032340 Medtr5g032360 Medtr5g032530 Medtr5g032930
Medtr5g033140 Medtr5g033210 Medtr5g033390 Medtr5g034210 Medtr5g034230 Medtr5g034270 Medtr5g034920 Medtr5g034930 Medtr5g035060 Medtr5g035210 Medtr5g036420 Medtr5g036550 Medtr5g036870 Medtr5g036950 Medtr5g037070 Medtr5g037170 Medtr5g037180 Medtr5g037335 Medtr5g037450 Medtr5g037790 Medtr5g038110 Medtr5g038890 Medtr5g039560 Medtr5g039660 Medtr5g039750
Medtr5g039800 Medtr5g039960 Medtr5g040130 Medtr5g040710 Medtr5g040850 Medtr5g040980 Medtr5g041220 Medtr5g041305 Medtr5g041580 Medtr5g042260 Medtr5g042545 Medtr5g043110 Medtr5g043705 Medtr5g043720 Medtr5g043750 Medtr5g043900 Medtr5g044170 Medtr5g044330 Medtr5g044580 Medtr5g044610 Medtr5g044660 Medtr5g045020 Medtr5g045170 Medtr5g045200 Medtr5g045350
Medtr5g045480 Medtr5g045510 Medtr5g045700 Medtr5g046280 Medtr5g046290 Medtr5g046300 Medtr5g046930 Medtr5g047720 Medtr5g047910 Medtr5g048050 Medtr5g048560 Medtr5g048600 Medtr5g048690 Medtr5g048800 Medtr5g048840 Medtr5g048870 Medtr5g049650 Medtr5g049880 Medtr5g053460 Medtr5g053610 Medtr5g053880 Medtr5g054800 Medtr5g054970 Medtr5g055880 Medtr5g056670
Medtr5g059390 Medtr5g060460 Medtr5g060750 Medtr5g061220 Medtr5g062120 Medtr5g062660 Medtr5g063100 Medtr5g063750 Medtr5g064330 Medtr5g065100 Medtr5g065270 Medtr5g065315 Medtr5g065843 Medtr5g066640 Medtr5g067295 Medtr5g068040 Medtr5g068650 Medtr5g068660 Medtr5g068870 Medtr5g069030 Medtr5g069070 Medtr5g069130 Medtr5g069140 Medtr5g069670 Medtr5g070320
Medtr5g070960 Medtr5g071380 Medtr5g072320 Medtr5g072560 Medtr5g072735 Medtr5g073360 Medtr5g073780 Medtr5g074570 Medtr5g074640 Medtr5g075240 Medtr5g076320 Medtr5g076680 Medtr5g076760 Medtr5g077340 Medtr5g077540 Medtr5g077800 Medtr5g077960 Medtr5g078100 Medtr5g078110 Medtr5g078670 Medtr5g078835 Medtr5g079560 Medtr5g079590 Medtr5g079810 Medtr5g080020
Medtr5g080220 Medtr5g080490 Medtr5g080545 Medtr5g080655 Medtr5g080720 Medtr5g082520 Medtr5g082610 Medtr5g082930 Medtr5g083050 Medtr5g083370 Medtr5g083740 Medtr5g084070 Medtr5g084650 Medtr5g085170 Medtr5g085313 Medtr5g085360 Medtr5g085370 Medtr5g087730 Medtr5g088215 Medtr5g088310 Medtr5g088530 Medtr5g089180 Medtr5g089190 Medtr5g089560 Medtr5g089670
Medtr5g089765 Medtr5g089835 Medtr5g089980 Medtr5g090200 Medtr5g090340 Medtr5g090345 Medtr5g090620 Medtr5g090950 Medtr5g091060 Medtr5g091135 Medtr5g091520 Medtr5g091880 Medtr5g092060 Medtr5g092070 Medtr5g092960 Medtr5g093180 Medtr5g093550 Medtr5g093560 Medtr5g093660 Medtr5g093750 Medtr5g093770 Medtr5g093890 Medtr5g094645 Medtr5g094790 Medtr5g095270
Medtr5g095580 Medtr5g095835 Medtr5g095960 Medtr5g096050 Medtr5g096070 Medtr5g096650 Medtr5g097270 Medtr5g097610 Medtr5g097650 Medtr5g097890 Medtr5g098430 Medtr5g098690 Medtr5g098820 Medtr5g099230 Medtr5g099240 Medtr5g430490 Medtr5g460900 Medtr6g003930 Medtr6g003940 Medtr6g004110 Medtr6g004160 Medtr6g004370 Medtr6g004780 Medtr6g005000 Medtr6g005040
Medtr6g005220 Medtr6g006340 Medtr6g006970 Medtr6g007040 Medtr6g007690 Medtr6g008660 Medtr6g008790 Medtr6g008840 Medtr6g009093 Medtr6g011320 Medtr6g011550 Medtr6g012710 Medtr6g013020 Medtr6g013250 Medtr6g014150 Medtr6g014190 Medtr6g014310 Medtr6g014900 Medtr6g015450 Medtr6g016655 Medtr6g016765 Medtr6g016915 Medtr6g017115 Medtr6g017135 Medtr6g018315
Medtr6g018560 Medtr6g018570 Medtr6g018710 Medtr6g018930 Medtr6g021760 Medtr6g021970 Medtr6g022050 Medtr6g022390 Medtr6g023210 Medtr6g023835 Medtr6g024055 Medtr6g024090 Medtr6g024095 Medtr6g024100 Medtr6g024380 Medtr6g024400 Medtr6g027470 Medtr6g027630 Medtr6g027660 Medtr6g027890 Medtr6g027990 Medtr6g029240 Medtr6g029470 Medtr6g033100 Medtr6g033260
Medtr6g033515 Medtr6g033600 Medtr6g033730 Medtr6g034215 Medtr6g035115 Medtr6g036660 Medtr6g037080 Medtr6g037090 Medtr6g038310 Medtr6g038430 Medtr6g038570 Medtr6g039100 Medtr6g043210 Medtr6g043240 Medtr6g043810 Medtr6g044010 Medtr6g044390 Medtr6g045237 Medtr6g045353 Medtr6g045443 Medtr6g045553 Medtr6g045577 Medtr6g045603 Medtr6g045720 Medtr6g048130
Medtr6g048300 Medtr6g048400 Medtr6g048910 Medtr6g051930 Medtr6g052000 Medtr6g052450 Medtr6g052970 Medtr6g053040 Medtr6g053240 Medtr6g054070 Medtr6g055980 Medtr6g059320 Medtr6g059370 Medtr6g059580 Medtr6g059590 Medtr6g060075 Medtr6g060510 Medtr6g060515 Medtr6g060845 Medtr6g061200 Medtr6g061230 Medtr6g061240 Medtr6g061930 Medtr6g064980 Medtr6g065425
Medtr6g068930 Medtr6g069350 Medtr6g069860 Medtr6g071340 Medtr6g071445 Medtr6g071535 Medtr6g071710 Medtr6g072030 Medtr6g072080 Medtr6g072090 Medtr6g072780 Medtr6g075320 Medtr6g076200 Medtr6g077940 Medtr6g078360 Medtr6g079670 Medtr6g080560 Medtr6g081230 Medtr6g081810 Medtr6g082250 Medtr6g084160 Medtr6g084330 Medtr6g084460 Medtr6g084560 Medtr6g086110
Medtr6g086210 Medtr6g086270 Medtr6g086320 Medtr6g086500 Medtr6g086600 Medtr6g087290 Medtr6g087800 Medtr6g088240 Medtr6g088365 Medtr6g088385 Medtr6g088865 Medtr6g088950 Medtr6g089370 Medtr6g090180 Medtr6g090490 Medtr6g090585 Medtr6g091680 Medtr6g092850 Medtr6g093060 Medtr6g093220 Medtr6g445150 Medtr6g452600 Medtr6g453040 Medtr6g453210 Medtr6g453220
Medtr6g453290 Medtr6g453400 Medtr6g463430 Medtr6g464520 Medtr6g464750 Medtr6g465460 Medtr6g465470 Medtr6g471120 Medtr6g471720 Medtr6g471850 Medtr6g477740 Medtr6g477770 Medtr6g488290 Medtr7g005500 Medtr7g005720 Medtr7g005770 Medtr7g005830 Medtr7g006220 Medtr7g006260 Medtr7g006360 Medtr7g006470 Medtr7g006890 Medtr7g007080 Medtr7g007340 Medtr7g007370
Medtr7g007390 Medtr7g007400 Medtr7g007530 Medtr7g008980 Medtr7g009060 Medtr7g009065 Medtr7g009910 Medtr7g010180 Medtr7g010700 Medtr7g010790 Medtr7g010890 Medtr7g011500 Medtr7g011520 Medtr7g011840 Medtr7g011910 Medtr7g012870 Medtr7g013070 Medtr7g013500 Medtr7g013570 Medtr7g013730 Medtr7g014340 Medtr7g014410 Medtr7g014540 Medtr7g015000 Medtr7g015050
Medtr7g015060 Medtr7g015400 Medtr7g015740 Medtr7g016690 Medtr7g016700 Medtr7g016790 Medtr7g016930 Medtr7g017040 Medtr7g017130 Medtr7g017170 Medtr7g017300 Medtr7g017780 Medtr7g018100 Medtr7g018270 Medtr7g018980 Medtr7g021060 Medtr7g021580 Medtr7g021620 Medtr7g021850 Medtr7g022370 Medtr7g022670 Medtr7g022780 Medtr7g022870 Medtr7g023120 Medtr7g023870
Medtr7g023890 Medtr7g023960 Medtr7g024090 Medtr7g024290 Medtr7g025300 Medtr7g025610 Medtr7g026780 Medtr7g027120 Medtr7g028600 Medtr7g028660 Medtr7g029410 Medtr7g030040 Medtr7g031230 Medtr7g031500 Medtr7g031550 Medtr7g032910 Medtr7g033170 Medtr7g033415 Medtr7g033445 Medtr7g033470 Medtr7g033530 Medtr7g033580 Medtr7g033690 Medtr7g033825 Medtr7g034745
Medtr7g035295 Medtr7g035455 Medtr7g037130 Medtr7g037260 Medtr7g037600 Medtr7g037670 Medtr7g037750 Medtr7g037830 Medtr7g038710 Medtr7g039400 Medtr7g039430 Medtr7g045010 Medtr7g047780 Medtr7g050295 Medtr7g050450 Medtr7g050460 Medtr7g050750 Medtr7g051330 Medtr7g051400 Medtr7g052020 Medtr7g052100 Medtr7g052330 Medtr7g052340 Medtr7g052370 Medtr7g052380
Medtr7g053103 Medtr7g053200 Medtr7g055590 Medtr7g055700 Medtr7g056020 Medtr7g056093 Medtr7g056097 Medtr7g056183 Medtr7g056257 Medtr7g056280 Medtr7g056297 Medtr7g056373 Medtr7g056503 Medtr7g056530 Medtr7g056760 Medtr7g056797 Medtr7g057540 Medtr7g058500 Medtr7g058960 Medtr7g059135 Medtr7g059155 Medtr7g060595 Medtr7g061010 Medtr7g061020 Medtr7g063040
Medtr7g063170 Medtr7g063370 Medtr7g063570 Medtr7g064810 Medtr7g065100 Medtr7g065615 Medtr7g065840 Medtr7g066790 Medtr7g066900 Medtr7g066990 Medtr7g067340 Medtr7g068700 Medtr7g069420 Medtr7g069640 Medtr7g069700 Medtr7g069950 Medtr7g070370 Medtr7g070790 Medtr7g070880 Medtr7g071820 Medtr7g072690 Medtr7g073110 Medtr7g073580 Medtr7g073970 Medtr7g074070
Medtr7g074135 Medtr7g074260 Medtr7g074450 Medtr7g074520 Medtr7g075170 Medtr7g075210 Medtr7g075545 Medtr7g075940 Medtr7g076707 Medtr7g076820 Medtr7g076905 Medtr7g076910 Medtr7g076940 Medtr7g077410 Medtr7g077840 Medtr7g077910 Medtr7g077990 Medtr7g078040 Medtr7g078390 Medtr7g078550 Medtr7g078760 Medtr7g078993 Medtr7g080220 Medtr7g080260 Medtr7g080270
Medtr7g080560 Medtr7g080590 Medtr7g080740 Medtr7g080880 Medtr7g081785 Medtr7g082090 Medtr7g082400 Medtr7g082570 Medtr7g083030 Medtr7g083210 Medtr7g083585 Medtr7g083750 Medtr7g083920 Medtr7g084230 Medtr7g084990 Medtr7g086830 Medtr7g087960 Medtr7g087980 Medtr7g087990 Medtr7g088250 Medtr7g088300 Medtr7g088800 Medtr7g088850 Medtr7g089620 Medtr7g090010
Medtr7g090600 Medtr7g090680 Medtr7g091060 Medtr7g091610 Medtr7g091660 Medtr7g091790 Medtr7g092450 Medtr7g092910 Medtr7g093015 Medtr7g093060 Medtr7g093580 Medtr7g093630 Medtr7g093670 Medtr7g093730 Medtr7g093860 Medtr7g094070 Medtr7g094120 Medtr7g094280 Medtr7g094300 Medtr7g094310 Medtr7g094680 Medtr7g094910 Medtr7g094980 Medtr7g095080 Medtr7g095090
Medtr7g095740 Medtr7g097140 Medtr7g098080 Medtr7g098360 Medtr7g098810 Medtr7g098930 Medtr7g099170 Medtr7g099350 Medtr7g099550 Medtr7g099850 Medtr7g099910 Medtr7g100345 Medtr7g100560 Medtr7g100680 Medtr7g100700 Medtr7g100940 Medtr7g100970 Medtr7g101050 Medtr7g101170 Medtr7g101180 Medtr7g101940 Medtr7g102600 Medtr7g102790 Medtr7g103920 Medtr7g104905
Medtr7g105000 Medtr7g105010 Medtr7g105440 Medtr7g105540 Medtr7g106100 Medtr7g106150 Medtr7g106690 Medtr7g107380 Medtr7g107450 Medtr7g108540 Medtr7g108700 Medtr7g109250 Medtr7g110430 Medtr7g110660 Medtr7g110960 Medtr7g111367 Medtr7g111780 Medtr7g111950 Medtr7g112380 Medtr7g113160 Medtr7g113340 Medtr7g113500 Medtr7g113660 Medtr7g113755 Medtr7g113880
Medtr7g113890 Medtr7g113970 Medtr7g114170 Medtr7g114210 Medtr7g114640 Medtr7g115220 Medtr7g115250 Medtr7g115290 Medtr7g115340 Medtr7g116210 Medtr7g116365 Medtr7g116680 Medtr7g116725 Medtr7g116990 Medtr7g117095 Medtr7g117430 Medtr7g117665 Medtr7g117685 Medtr7g118050 Medtr7g405810 Medtr7g405860 Medtr7g405940 Medtr7g407070 Medtr7g445530 Medtr7g445600
Medtr7g445710 Medtr7g445750 Medtr7g445810 Medtr7g446450 Medtr7g450780 Medtr7g451250 Medtr7g451350 Medtr7g451390 Medtr7g451470 Medtr7g451840 Medtr7g451890 Medtr7g490300 Medtr8g006190 Medtr8g006230 Medtr8g006560 Medtr8g006640 Medtr8g006685 Medtr8g006925 Medtr8g007065 Medtr8g007135 Medtr8g007305 Medtr8g007440 Medtr8g009073 Medtr8g009700 Medtr8g010060
Medtr8g010150 Medtr8g011100 Medtr8g011110 Medtr8g011120 Medtr8g011140 Medtr8g011220 Medtr8g011380 Medtr8g011570 Medtr8g012735 Medtr8g014080 Medtr8g014410 Medtr8g014673 Medtr8g014677 Medtr8g014680 Medtr8g015930 Medtr8g016210 Medtr8g016530 Medtr8g017030 Medtr8g017100 Medtr8g017160 Medtr8g017260 Medtr8g017360 Medtr8g018230 Medtr8g018445 Medtr8g018615
Medtr8g018710 Medtr8g018747 Medtr8g018830 Medtr8g018890 Medtr8g019115 Medtr8g019330 Medtr8g020310 Medtr8g020640 Medtr8g022520 Medtr8g022600 Medtr8g023030 Medtr8g023080 Medtr8g023270 Medtr8g023540 Medtr8g023860 Medtr8g027525 Medtr8g027530 Medtr8g027545 Medtr8g027750 Medtr8g027930 Medtr8g027975 Medtr8g028085 Medtr8g028325 Medtr8g028510 Medtr8g028545
Medtr8g028550 Medtr8g028555 Medtr8g028605 Medtr8g028665 Medtr8g028755 Medtr8g028770 Medtr8g030840 Medtr8g031190 Medtr8g032055 Medtr8g032100 Medtr8g032540 Medtr8g035490 Medtr8g035680 Medtr8g036105 Medtr8g036175 Medtr8g037275 Medtr8g037965 Medtr8g038350 Medtr8g038870 Medtr8g039470 Medtr8g039990 Medtr8g040120 Medtr8g040420 Medtr8g040680 Medtr8g041555
Medtr8g042355 Medtr8g042540 Medtr8g042630 Medtr8g045110 Medtr8g045410 Medtr8g046010 Medtr8g046180 Medtr8g046440 Medtr8g051640 Medtr8g054320 Medtr8g057130 Medtr8g057775 Medtr8g058420 Medtr8g058537 Medtr8g058965 Medtr8g060470 Medtr8g060730 Medtr8g060830 Medtr8g061010 Medtr8g062270 Medtr8g063620 Medtr8g063810 Medtr8g064130 Medtr8g064830 Medtr8g064890
Medtr8g066120 Medtr8g066210 Medtr8g067260 Medtr8g067570 Medtr8g068060 Medtr8g068210 Medtr8g069080 Medtr8g069360 Medtr8g069550 Medtr8g069555 Medtr8g069915 Medtr8g070520 Medtr8g070660 Medtr8g070860 Medtr8g070950 Medtr8g070970 Medtr8g071160 Medtr8g071820 Medtr8g072740 Medtr8g072810 Medtr8g072950 Medtr8g073170 Medtr8g073315 Medtr8g073710 Medtr8g073760
Medtr8g073880 Medtr8g074940 Medtr8g075950 Medtr8g076510 Medtr8g076770 Medtr8g076870 Medtr8g076880 Medtr8g076920 Medtr8g077150 Medtr8g077330 Medtr8g077430 Medtr8g077440 Medtr8g077500 Medtr8g077610 Medtr8g077700 Medtr8g078740 Medtr8g079010 Medtr8g079390 Medtr8g079400 Medtr8g079790 Medtr8g080210 Medtr8g080350 Medtr8g080960 Medtr8g081060 Medtr8g083240
Medtr8g083270 Medtr8g083300 Medtr8g085230 Medtr8g085680 Medtr8g086120 Medtr8g086810 Medtr8g087430 Medtr8g087660 Medtr8g088310 Medtr8g089030 Medtr8g089310 Medtr8g089320 Medtr8g089342 Medtr8g089435 Medtr8g089665 Medtr8g089730 Medtr8g089925 Medtr8g090105 Medtr8g090215 Medtr8g090320 Medtr8g090335 Medtr8g091285 Medtr8g091480 Medtr8g091510 Medtr8g091995
Medtr8g092180 Medtr8g092290 Medtr8g092420 Medtr8g092620 Medtr8g092630 Medtr8g093080 Medtr8g093090 Medtr8g093390 Medtr8g093450 Medtr8g093650 Medtr8g093860 Medtr8g093870 Medtr8g093950 Medtr8g093970 Medtr8g094030 Medtr8g094635 Medtr8g094820 Medtr8g095670 Medtr8g096290 Medtr8g096550 Medtr8g096660 Medtr8g096740 Medtr8g096810 Medtr8g098490 Medtr8g099005
Medtr8g099425 Medtr8g099600 Medtr8g099745 Medtr8g101940 Medtr8g101980 Medtr8g102140 Medtr8g102270 Medtr8g102375 Medtr8g102430 Medtr8g102530 Medtr8g102840 Medtr8g103680 Medtr8g104110 Medtr8g104280 Medtr8g104590 Medtr8g104740 Medtr8g104770 Medtr8g105060 Medtr8g106080 Medtr8g106630 Medtr8g107310 Medtr8g107490 Medtr8g442260 Medtr8g442370 Medtr8g442400
Medtr8g442650 Medtr8g442780 Medtr8g442800 Medtr8g446700 Medtr8g461120 Medtr8g461210 Medtr8g461280 Medtr8g463620 Medtr8g464010 Medtr8g464140 Medtr8g465140 Medtr8g465620 Medtr8g466270 Medtr8g466360 Medtr8g466500 Medtr8g466670 Medtr8g467550 Medtr8g467720 Medtr8g467800 Medtr8g468810 Medtr8g468820 Medtr8g468830 Medtr8g468840 Medtr8g468960 Medtr8g469430
Medtr8g469700 Medtr8g471030 Medtr8g487700

Regulon: Medtr8g023680 targets
